Photosynthesis > calvin cycle > phosphoglycerate kinase
Eragrostis curvula, MapMan bin assignment (PLAZA 5.0)

Identifier: 1.2.2
Parent bin: Photosynthesis > calvin cycle

Genes assigned to this bin (2):
- EJB05_36212
- EJB05_16659
